Dimethylallyl diphosphate biosynthesis in Sistotremastrum suecicum HHB10207 ss-3

Class: Isoprenoid biosynthesis. Proteins placed by automatic annotation (unreviewed entries).

Sub-pathway: dimethylallyl diphosphate from isopentenyl diphosphate
Step 1 of 1: isopentenyl-diphosphate Delta-isomerase (EC 5.3.3.2). Genes: SISSUDRAFT_1044667 (A0A166EXX2)
  isopentenyl diphosphate = dimethylallyl diphosphate [RHEA:23284]
